EMBL GEMs Luteimonas tolerans UM1: Cysteine Metabolism
Organism: Luteimonas tolerans UM1
11 reactions and 14 genes.
The model file names no subsystems; reactions are grouped by the subsystem or pathway that their identifiers have in BiGG, VMH, KEGG or MetaCyc, so a group may be only a fragment of its pathway.

1. Cysteine synthase  Thiosulfate, EC 2.5.1.47, 2.5.1.49, 4.2.99.8
   O-Acetyl-L-serine + Reduced thioredoxin + Thiosulfate <-> Acetate + L-Cysteine + H+ + Sulfite + Oxidized thioredoxin  (cytosol)
   Genes: WP_076586008.1

2. Sulfite reductase  NADPH2, EC 1.8.1.2
   5 H+ + 3 Nicotinamide adenine dinucleotide phosphate - reduced + Sulfite -> 3 H2O + Hydrogen sulfide + 3 Nicotinamide adenine dinucleotide phosphate  (cytosol)
   Genes: WP_076586015.1 and WP_076586017.1

3. Cysteine synthase, EC 2.5.1.65
   O-Acetyl-L-serine + Hydrogen sulfide -> Acetate + L-Cysteine + H+  (cytosol)
   Genes: WP_076585773.1 or WP_076586008.1

4. Cysteine synthase, EC 2.5.1.47, 2.5.1.65
   O-Acetyl-L-serine + Hydrogen sulfide -> Acetate + L-Cysteine  (cytosol)
   Genes: WP_076586008.1

5. Alanyl aminopeptidase (cys-gly), EC 3.4.13.18
   Cys-Gly + H2O -> L-Cysteine + Glycine  (cytosol)
   Genes: WP_076584593.1 or WP_076585412.1 or WP_083688389.1

6. Sulfate adenyltransferase, EC 2.7.7.4
   ATP + GTP + H2O + Sulfate -> Adenosine 5'-phosphosulfate + GDP + Phosphate + Diphosphate  (cytosol)
   Genes: WP_076586711.1

7. Adenylyl-sulfate kinase, EC 2.7.1.25
   Adenosine 5'-phosphosulfate + ATP -> ADP + H+ + 3'-Phosphoadenylyl sulfate  (cytosol)

8. Phosphoadenylyl-sulfate reductase (thioredoxin), EC 1.8.4.8
   3'-Phosphoadenylyl sulfate + Reduced thioredoxin -> 2 H+ + Adenosine 3',5'-bisphosphate + Sulfite + Oxidized thioredoxin  (cytosol)
   Genes: WP_076584829.1 or WP_076586013.1 or WP_076586253.1 or (WP_076584829.1 and WP_076586013.1) or (WP_076586013.1 and WP_076586253.1)

9. 3',5'-bisphosphate nucleotidase, EC 3.1.3.7
   H2O + Adenosine 3',5'-bisphosphate -> AMP + Phosphate  (cytosol)
   Genes: WP_076586837.1

10. Phosphoadenylyl-sulfate reductase (glutaredoxin), EC 1.8.4.8
   Glutaredoxin (reduced) + 3'-Phosphoadenylyl sulfate -> Glutaredoxin (oxidized) + 2 H+ + Adenosine 3',5'-bisphosphate + Sulfite  (cytosol)
   Genes: WP_076584743.1 or WP_076586013.1 or WP_083688425.1 or (WP_076584743.1 and WP_076586013.1) or (WP_076586013.1 and WP_083688425.1)

11. O-acetyl-L-serine sulfhydrylase, EC 2.5.1.47
   O-Acetyl-L-serine + Thiosulfate -> Acetate + S-Sulfo-L-cysteine  (cytosol)
   Genes: WP_076586008.1